# Protein homeostasis > ubiquitin-proteasome system

Organism: Citrus clementina
Source: MapMan bin assignment (PLAZA 5.0)

Protein homeostasis > ubiquitin-proteasome system > N-degron pathways (27):
LOC18031857, LOC18034554, LOC18044400, LOC18050673, LOC18037256, LOC18047200, LOC18054328, LOC18031282, LOC18048180, LOC18036307, LOC18047828, LOC18050577, LOC18042707, LOC18053319, LOC18035554, LOC18038502, LOC18038401, LOC18048551, LOC18045543, LOC18044170, LOC18051953, LOC18047718, LOC18048557, LOC18052321, LOC18044073,
LOC18032729, LOC18039812

Protein homeostasis > ubiquitin-proteasome system > ubiquitin-fold protein conjugation (404):
Ciclev10006312m.g, Ciclev10006329m.g, Ciclev10007972m.g, Ciclev10008642m.g, Ciclev10011156m.g, Ciclev10011684m.g, Ciclev10013391m.g, Ciclev10013647m.g, Ciclev10013841m.g, Ciclev10013912m.g, Ciclev10014775m.g, Ciclev10015731m.g, Ciclev10017308m.g, Ciclev10017792m.g, Ciclev10017828m.g, Ciclev10017929m.g, Ciclev10018257m.g, Ciclev10018282m.g, Ciclev10023316m.g, Ciclev10023406m.g, Ciclev10023510m.g, Ciclev10023603m.g, Ciclev10027045m.g, Ciclev10031116m.g, Ciclev10032946m.g,
Ciclev10033794m.g, Ciclev10033955m.g, LOC18031432, LOC18031471, LOC18031510, LOC18031562, LOC18031600, LOC18031607, LOC18031714, LOC18031857, LOC18032008, LOC18032210, LOC18032217, LOC18032235, LOC18032289, LOC18032369, LOC18032421, LOC18032539, LOC18032575, LOC18032579, LOC18032738, LOC18032746, LOC18032779, LOC18032815, LOC18032873,
LOC18032946, LOC18033099, LOC18033266, LOC18033408, LOC18033434, LOC18033487, LOC18033497, LOC18033519, LOC18033547, LOC18033622, LOC18033726, LOC18033735, LOC18033747, LOC18033763, LOC18033802, LOC18033907, LOC18033921, LOC18033927, LOC18033952, LOC18034018, LOC18034077, LOC18034111, LOC18034452, LOC18034484, LOC18034506,
LOC18034626, LOC18034641, LOC18034717, LOC18034727, LOC18034949, LOC18034984, LOC18034997, LOC18035006, LOC18035024, LOC18035033, LOC18035061, LOC18035183, LOC18035226, LOC18035272, LOC18035298, LOC18035304, LOC18035357, LOC18035393, LOC18035506, LOC18035543, LOC18035616, LOC18035742, LOC18035931, LOC18035987, LOC18036131,
LOC18036236, LOC18036298, LOC18036307, LOC18036316, LOC18036369, LOC18036432, LOC18036872, LOC18036969, LOC18037007, LOC18037223, LOC18037269, LOC18037316, LOC18037398, LOC18037399, LOC18037411, LOC18037422, LOC18037442, LOC18037485, LOC18037487, LOC18037499, LOC18037531, LOC18037553, LOC18037656, LOC18037673, LOC18037674,
LOC18037700, LOC18037775, LOC18037797, LOC18037798, LOC18037816, LOC18037833, LOC18037947, LOC18037973, LOC18037992, LOC18038039, LOC18038119, LOC18038179, LOC18038200, LOC18038277, LOC18038278, LOC18038423, LOC18038443, LOC18038457, LOC18038470, LOC18038479, LOC18038640, LOC18038859, LOC18038872, LOC18038939, LOC18038961,
LOC18038974, LOC18038975, LOC18038992, LOC18039091, LOC18039106, LOC18039187, LOC18039255, LOC18039269, LOC18039299, LOC18039342, LOC18039385, LOC18039386, LOC18039405, LOC18039427, LOC18039474, LOC18039476, LOC18039487, LOC18039511, LOC18039556, LOC18039601, LOC18039644, LOC18039704, LOC18039791, LOC18039830, LOC18039842,
LOC18039848, LOC18039874, LOC18039938, LOC18039957, LOC18039977, LOC18040022, LOC18040033, LOC18040060, LOC18040096, LOC18040112, LOC18040191, LOC18040243, LOC18040272, LOC18040287, LOC18040334, LOC18040373, LOC18040496, LOC18040578, LOC18040612, LOC18040626, LOC18040639, LOC18040664, LOC18040667, LOC18040838, LOC18040894,
LOC18041017, LOC18041327, LOC18041618, LOC18041720, LOC18041731, LOC18041737, LOC18041740, LOC18041770, LOC18041818, LOC18041910, LOC18041916, LOC18041972, LOC18042210, LOC18042272, LOC18042509, LOC18042561, LOC18042565, LOC18042603, LOC18042645, LOC18042664, LOC18042877, LOC18042943, LOC18043098, LOC18043129, LOC18043381,
LOC18043384, LOC18043386, LOC18043430, LOC18043449, LOC18043511, LOC18043727, LOC18043798, LOC18043824, LOC18043847, LOC18043857, LOC18043859, LOC18043930, LOC18043996, LOC18044028, LOC18044033, LOC18044054, LOC18044055, LOC18044118, LOC18044379, LOC18044380, LOC18044392, LOC18044416, LOC18044428, LOC18044457, LOC18044497,
LOC18044597, LOC18044600, LOC18044716, LOC18044881, LOC18044975, LOC18045029, LOC18045050, LOC18045136, LOC18045163, LOC18045212, LOC18045377, LOC18045380, LOC18045406, LOC18045489, LOC18045560, LOC18045712, LOC18045773, LOC18045843, LOC18045891, LOC18046032, LOC18046044, LOC18046046, LOC18046062, LOC18046090, LOC18046179,
LOC18046202, LOC18046226, LOC18046238, LOC18046342, LOC18046350, LOC18046377, LOC18046596, LOC18046606, LOC18046607, LOC18046688, LOC18046729, LOC18046840, LOC18046868, LOC18047038, LOC18047087, LOC18047202, LOC18047321, LOC18047338, LOC18047459, LOC18047528, LOC18047567, LOC18047574, LOC18047608, LOC18047718, LOC18047719,
LOC18047857, LOC18047964, LOC18047972, LOC18048100, LOC18048261, LOC18048413, LOC18048417, LOC18048418, LOC18048557, LOC18048562, LOC18048634, LOC18048818, LOC18048847, LOC18048889, LOC18048954, LOC18048956, LOC18049041, LOC18049048, LOC18049222, LOC18049246, LOC18049306, LOC18049326, LOC18049539, LOC18049757, LOC18049775,
LOC18049900, LOC18049914, LOC18049923, LOC18049974, LOC18050029, LOC18050054, LOC18050087, LOC18050101, LOC18050103, LOC18050182, LOC18050187, LOC18050241, LOC18050251, LOC18050312, LOC18050371, LOC18050484, LOC18050518, LOC18050526, LOC18050548, LOC18050577, LOC18050579, LOC18050603, LOC18050638, LOC18050730, LOC18050852,
LOC18050866, LOC18050992, LOC18050994, LOC18051179, LOC18051279, LOC18051297, LOC18051372, LOC18051587, LOC18051789, LOC18051866, LOC18051887, LOC18051890, LOC18051997, LOC18052085, LOC18052086, LOC18052087, LOC18052168, LOC18052350, LOC18052376, LOC18052454, LOC18052493, LOC18052597, LOC18052949, LOC18053231, LOC18053452,
LOC18053474, LOC18053517, LOC18053546, LOC18053561, LOC18053660, LOC18053705, LOC18053813, LOC18054005, LOC18054019, LOC18054096, LOC18054280, LOC18054682, LOC18054715, LOC18054733, LOC18054734, LOC18054736, LOC18054803, LOC18055086, LOC18055156, LOC18055303, LOC18055344, LOC18055356, LOC18055357, LOC18055382, LOC18055460,
LOC18055490, LOC18055525, LOC18055550, LOC18055944

Protein homeostasis > ubiquitin-proteasome system > ubiquitin-fold protein deconjugation (52):
- LOC18032720 (ubiquitin-like-specific protease ESD4)
- LOC18045299 (OTU domain-containing protein DDB_G0284757)
- LOC18049965 (COP9 signalosome complex subunit 7)
- LOC18051553 (OTU domain-containing protein DDB_G0284757)
- Ciclev10024375m.g
- LOC18055084 (ubiquitin thioesterase OTU1)
- LOC18047946 (COP9 signalosome complex subunit 7)
- LOC18041270 (probable ubiquitin-like-specific protease 2B)
- LOC18034157 (ubiquitin carboxyl-terminal hydrolase 13)
- LOC18047097 (ubiquitin carboxyl-terminal hydrolase 3)
- LOC18052240 (COP9 signalosome complex subunit 3)
- LOC18037875 (ubiquitin carboxyl-terminal hydrolase 6)
- LOC18035048 (OTU domain-containing protein 5)
- LOC18047731 (probable ubiquitin-like-specific protease 2B)
- LOC18043871 (ubiquitin carboxyl-terminal hydrolase 24)
- LOC18038523 (OTU domain-containing protein At3g57810)
- LOC18053950 (ubiquitin carboxyl-terminal hydrolase 18)
- Ciclev10013658m.g
- LOC18036238 (OTU domain-containing protein 3)
- LOC18038043 (OTU domain-containing protein DDB_G0284757)
- LOC18054821 (ubiquitin carboxyl-terminal hydrolase 26)
- LOC18034241 (ubiquitin carboxyl-terminal hydrolase 2)
- LOC18049905 (COP9 signalosome complex subunit 1)
- LOC18035437 (ubiquitin carboxyl-terminal hydrolase 8)
- LOC18042576 (COP9 signalosome complex subunit 8)
- LOC18034081 (OTU domain-containing protein DDB_G0284757)
- LOC18050171 (OTU domain-containing protein 6B)
- LOC18054068 (ubiquitin carboxyl-terminal hydrolase 23)
- LOC18031688 (OTU domain-containing protein At3g57810)
- LOC18039390 (OTU domain-containing protein DDB_G0284757)
- LOC18035952 (ubiquitin carboxyl-terminal hydrolase 27)
- LOC18051484 (COP9 signalosome complex subunit 2)
- LOC18034957 (NEDD8-specific protease 1)
- LOC18047105 (ubiquitin carboxyl-terminal hydrolase 3)
- LOC18047101 (ubiquitin carboxyl-terminal hydrolase 3)
- LOC18048638 (probable Ufm1-specific protease)
- LOC18043655 (uncharacterized LOC18043655)
- LOC18032764 (ubiquitin carboxyl-terminal hydrolase 2)
- LOC18040463 (ubiquitin carboxyl-terminal hydrolase 16)
- LOC18043793 (ubiquitin-like-specific protease 1D)
- LOC18055799 (ubiquitin carboxyl-terminal hydrolase 22)
- LOC18054805 (COP9 signalosome complex subunit 6a)
- LOC18045246 (OTU domain-containing protein At3g57810)
- LOC18054264 (ubiquitin carboxyl-terminal hydrolase 22)
- LOC18033383 (ubiquitin thioesterase otubain-like)
- LOC18037899 (ubiquitin carboxyl-terminal hydrolase 5)
- LOC18048182 (desumoylating isopeptidase 1)
- LOC18053875 (COP9 signalosome complex subunit 5a)
- LOC18037763 (ubiquitin carboxyl-terminal hydrolase 4)
- LOC18040401 (COP9 signalosome complex subunit 4)
- LOC18038489 (ubiquitin carboxyl-terminal hydrolase 12)
- LOC18050094 (ubiquitin carboxyl-terminal hydrolase 15)

Protein homeostasis > ubiquitin-proteasome system > membrane-associated protein degradation (39):
LOC18045380, LOC18040431, LOC18048418, LOC18055815, LOC18038556, LOC18040335, LOC18034848, LOC18042165, LOC18037971, LOC18056173, LOC18050946, LOC18056124, LOC18045791, LOC18054722, LOC18043773, LOC18049748, LOC18039049, LOC18044405, LOC18048417, LOC18039707, LOC18037928, LOC18050264, Ciclev10013552m.g, Ciclev10010701m.g, LOC18037861,
LOC18052383, LOC18033622, LOC18034156, LOC18048255, LOC18034598, Ciclev10024348m.g, LOC18033916, LOC18050934, LOC18056054, LOC18033946, LOC18037438, LOC18031864, LOC18033383, LOC18053590

Protein homeostasis > ubiquitin-proteasome system > 26S proteasome (42):
LOC18035705, LOC18043053, LOC18049069, LOC18035042, LOC18051795, LOC18050738, LOC18045211, LOC18040477, LOC18038717, LOC18047732, LOC18045978, LOC18036619, LOC18034021, LOC18056110, LOC18039375, LOC18033411, LOC18046060, LOC18043189, LOC18043153, LOC18040652, LOC18037339, LOC18054836, LOC18033117, LOC18035426, LOC18036179,
LOC18043383, LOC18033979, LOC18042879, LOC18032435, LOC18039414, LOC18055559, LOC18045133, LOC18039000, LOC18036461, LOC18037682, LOC18055936, LOC18046567, LOC18056014, LOC18040283, LOC18037565, Ciclev10009299m.g, LOC18042532

Identifier: 19.2
Parent bin: Protein homeostasis
Child terms with annotated genes: Protein homeostasis > ubiquitin-proteasome system > N-degron pathways (27); Protein homeostasis > ubiquitin-proteasome system > ubiquitin-fold protein conjugation (404); Protein homeostasis > ubiquitin-proteasome system > ubiquitin-fold protein deconjugation (52); Protein homeostasis > ubiquitin-proteasome system > membrane-associated protein degradation (39); Protein homeostasis > ubiquitin-proteasome system > 26S proteasome (42)
